Organism: Neisseria animaloris. Proteins placed by automatic annotation (unreviewed entries).

Sub-pathway: 3-deoxy-D-manno-octulosonate from D-ribulose 5-phosphate
Step 2 of 3: 3-deoxy-8-phosphooctulonate synthase (EC 2.5.1.55). Genes: kdsA (NCTC12227_00816, A0A448UB34)
  D-arabinose 5-phosphate + phosphoenolpyruvate + H2O = 3-deoxy-alpha-D-manno-2-octulosonate-8-phosphate + phosphate [RHEA:14053]

Pathway: 3-deoxy-D-manno-octulosonate biosynthesis (carbohydrate biosynthesis) in Neisseria animaloris.
